L-ascorbate biosynthesis I (L-galactose pathway)

Organism: Anacardium occidentale
Source: CashewCyc enzyme list, placed on PMN pathways by enzyme name (computationally predicted pathway/genome database)

Identifier: PWY-882
Synonyms: vitamin C biosynthesis; ascorbic acid biosynthesis; L-ascorbic acid biosynthesis I; Smirnoff-Wheeler pathway
Pathway class: Ascorbate Biosynthesis
Evidence in the reference record: computational

Summary (from the reference record of this pathway):
Ascorbate (vitamin C) is an important antioxidant and an enzyme cofactor. Higher plants and higher animals (but not humans) can synthesize ascorbate. Plants provide the major dietary vitamin C source for humans. The plant ascorbate biosynthesis pathways have only been recently proposed. They differ from what was found in mammals. About the different routes of ascorbate biosynthesis in plants: The existence of alternative routes in plants and the contribution of each route to ascorbate biosynthesis in vivo have been under debate. Wheeler et al originally proposed a so called linear L-galactose pathway (depicted here) that will require PMI (phosphomannose isomerase), PMM (phosphomannomutase) and VTC1 (GDP-D-mannose pyrophosphorylase) among the others [PMID 9620799]. The failure of detecting PMI activity in many plants in the past has prompted the search for alternative routes and the subsequent proposal of the L-gulose pathway (see L-ascorbate biosynthesis II (plants, L-gulose pathway)) [PMID 12954627], VTC2 cycle (see VTC2 cycle) [PMID 17485667], and extended VTC2 cycle (see extended VTC2 cycle) [PMID 17950389]. However, the recent detection of PMI activity in Arabidopsis, the lower ascorbate contents observed in a PMI silencing line of tobacco, and conversely the higher ascorbate contents obtained in a PMI over-expressing line, and the lower ascorbate levels in the Arabidopsis VTC1 mutants all argue in favor of the linear L-galactose pathway (reviewed in [PMID 18824398]). Another controversial is on VTC2/VTC5. Two activities of VTC2 have been reported, GDP-L-galactose phosphorylase and GDP-L-galactose: hexose-1-P guanylyltransferase. One study suggested the major activity of VTC2 being the guanylyltransferase activity [PMID 17485667], whereas another study suggested phosphorylase being the major activity of VTC2 [PMID 17462988]. The guanylyltransferase activity is critical for the VTC2 cycle and the extended VTC2 cycle. Nonetheless, both activities lead to the formation of L-galactose-1-P, an intermediate in the L-galactose pathway. Arabidopsis double mutants of VTC2/VTC5 are seedling lethal, which can be rescued by supplementation with L-galactose [PMID 17877701]. It demonstrates that the L-galactose pathway is a critical source of ascorbate, at least in Arabidopsis. The extended VTC2 cycle, includes an extra yet unidentified enzyme in comparison with the VTC2 cycle. The putative GDP-D-mannose 2"-epimerase catalyzes the reversible conversion of GDP-D-glucose to GDP-D-mannose. GDP-D-glucose, that can be formed by VTC2, strongly inhibits the GDP-D-mannose 3",5"-epimerase, another enzyme in the VTC2 cycle. Thus, the conversion of the "toxic" GDP-D-glucose by the extended VTC2 cycle puts the pathway in favor over the original VTC2 cycle (reviewed in [PMID 17950389]). In addition, the extended VTC2 cycle can make direct use of D-glucose-1-P which is derived from photosynthesis. The intermediate GDP-sugars in ascorbate biosynthesis are also substrates for cell wall polysaccharides and protein glycosylation. Regulation of ascorbate biosynthesis: Ascorabte biosynthesis is regulated at multiple levels (reviewed in [PMID 18824398]). Jasmonates, which have been shown to increase ascorbate levels in Arabidopsis, were found to induce expression of several genes in the ascorbate biosynthesis pathway, including VTC1, GME (GDP-D-mannose 3",5"-epimerase), and VTC2/VTC5. In addition, VTC2/VTC5, VTC4 (L-galactose-1-P phosphatase), and L-galactono-1,4-lactone dehydrogenase which catalyzes the last step of the L-galactose pathway, were shown regulated by light. The enzyme activity of GME was found under feedback inhibition. Feedback inhibition of VTC2, not at the enzyme activity level, were indicated at the transcriptional level. Experiments with Arabidopsis cell suspension culture indicate that the rate limiting step in ascorbate biosynthesis occurs between D-mannose and L-galactose [PMID 10517845, 16413588]. GME possibly catalyzes the rate limiting step in this pathway [PMID 16413588].

Steps:
1. β-D-fructofuranose 6-phosphate <=> D-mannopyranose 6-phosphate (EC 5.3.1.8; MANNPISOM-RXN)
   enzyme: mannose-6-phosphate isomerase, encoded by Anaoc.0010s1496, Anaoc.0594s0005, Anaoc.0003s2104, Anaoc.0018s0752, Anaoc.1227s0008
2. D-mannopyranose 6-phosphate => α-D-mannose 1-phosphate (EC 5.4.2.8; PHOSMANMUT-RXN)
   enzyme: phosphomannomutase, encoded by Anaoc.0003s1983, Anaoc.0006s1236, Anaoc.0011s0634, Anaoc.0006s1242, Anaoc.0006s1243, Anaoc.0006s1856, Anaoc.0016s1259
3. H+ + α-D-mannose 1-phosphate + GTP => GDP-α-D-mannose + diphosphate (EC 2.7.7.13; 2.7.7.13-RXN)
   enzyme: mannose-1-phosphate guanylyltransferase, encoded by Anaoc.0006s0283, Anaoc.0016s1123, Anaoc.0011s0778, Anaoc.0015s0371, Anaoc.0004s1908
4. GDP-α-D-mannose <=> GDP-β-L-galactose (EC 5.1.3.18; RXN-1882)
   enzyme: GDP-D-mannose:GDP-L-gulose epimerase, encoded by Anaoc.0602s0014, Anaoc.0008s0377, Anaoc.0008s0890, Anaoc.0005s1643
5. GDP-β-L-galactose + phosphate => H+ + GDP + β-L-galactose 1-phosphate (EC 2.7.7.69; RXNQT-4141)
   enzyme: GDP-L-galactose phosphorylase, encoded by Anaoc.0007s0289, Anaoc.0020s0772, Anaoc.0991s0004, Anaoc.0764s0010, Anaoc.0001s2551, Anaoc.0018s0679
6. β-L-galactose 1-phosphate + H2O => L-galactopyranose + phosphate (EC 3.1.3.93; RXNQT-4142)
   enzyme: L-galactose 1-phosphate phosphatase, encoded by Anaoc.0007s1630, Anaoc.0003s1589
7. L-galactopyranose + NAD+ => H+ + L-galactono-1,4-lactone + NADH (EC 1.1.1.316; RXN-1884)
   enzyme: L-galactose dehydrogenase, encoded by Anaoc.0003s1044, Anaoc.0011s0119
8. 2 oxidized c-type cytochrome + L-galactono-1,4-lactone => L-ascorbate + 2 reduced c-type cytochrome + 3 H+ (EC 1.3.2.3; GALACTONOLACTONE-DEHYDROGENASE-RXN)
   enzyme: L-galactono-1,4-lactone dehydrogenase, encoded by Anaoc.0002s0636

Genes (32): Anaoc.0010s1496, Anaoc.0594s0005, Anaoc.0003s2104, Anaoc.0018s0752, Anaoc.1227s0008, Anaoc.0003s1983, Anaoc.0006s1236, Anaoc.0011s0634, Anaoc.0006s1242, Anaoc.0006s1243, Anaoc.0006s1856, Anaoc.0016s1259, Anaoc.0006s0283, Anaoc.0016s1123, Anaoc.0011s0778, Anaoc.0015s0371, Anaoc.0004s1908, Anaoc.0602s0014, Anaoc.0008s0377, Anaoc.0008s0890, Anaoc.0005s1643, Anaoc.0007s0289, Anaoc.0020s0772, Anaoc.0991s0004, Anaoc.0764s0010, Anaoc.0001s2551, Anaoc.0018s0679, Anaoc.0007s1630, Anaoc.0003s1589, Anaoc.0003s1044, Anaoc.0011s0119, Anaoc.0002s0636
